O-Antigen repeat unit biosynthesis - Thermobifida fusca
KEGG pathway tfu00542
Organism: Thermobifida fusca (Prokaryotes > Bacteria > Actinomycetota > Thermobifida)
Derived from the reference map by orthology, which does not show that the pathway is active here.
Class: Metabolism > Glycan biosynthesis and metabolism

## Genes
  Tfu_2416: putative teichoic acid linkage unit synthesis (synthesis of undecaprenylpyrophosphate-N-aetylglucosamine) [K02851; EC 2.7.8.33, 2.7.8.35]
